A KEGG organism pathway
Organism: Simkania negevensis (Prokaryotes > Bacteria > Chlamydiota > Simkania)
Projected from a reference pathway through KEGG orthologs, so not all of it need apply to this organism.

Reactions:
  3-Methyl-2-oxobutanoic acid => L-Valine. L-Valine + 2-Oxoglutarate <=> 3-Methyl-2-oxobutanoic acid + L-Glutamate (R01214, EC 2.6.1.42). Catalysed by branched-chain amino acid aminotransferase: ilvE-A (SNE_A03820), ilvE-B (SNE_A11940).
  (S)-3-Methyl-2-oxopentanoic acid => L-Isoleucine. L-Isoleucine + 2-Oxoglutarate <=> (S)-3-Methyl-2-oxopentanoic acid + L-Glutamate (R02199, EC 2.6.1.42). Catalysed by branched-chain amino acid aminotransferase: ilvE-A, ilvE-B.
  3-Methyl-2-oxobutanoic acid => L-Valine. L-Valine + H2O + NAD+ <=> 3-Methyl-2-oxobutanoic acid + Ammonia + NADH + H+ (R01434, EC 1.4.1.9). Catalysed by leucine dehydrogenase: ldh-A (SNE_A05300), ldh-B (SNE_A22050).
  (S)-3-Methyl-2-oxopentanoic acid => L-Isoleucine. L-Isoleucine + NAD+ + H2O <=> (S)-3-Methyl-2-oxopentanoic acid + Ammonia + NADH + H+ (R02196, EC 1.4.1.9). Catalysed by leucine dehydrogenase: ldh-A, ldh-B.
  L-Leucine <=> 4-Methyl-2-oxopentanoate. L-Leucine + H2O + NAD+ <=> 4-Methyl-2-oxopentanoate + Ammonia + NADH + H+ (R01088, EC 1.4.1.9). Catalysed by leucine dehydrogenase: ldh-A, ldh-B.
  L-Leucine <=> 4-Methyl-2-oxopentanoate. L-Leucine + 2-Oxoglutarate <=> 4-Methyl-2-oxopentanoate + L-Glutamate (R01090, EC 2.6.1.42). Catalysed by branched-chain amino acid aminotransferase: ilvE-A, ilvE-B.

The pathway described above: Valine, leucine and isoleucine biosynthesis - Simkania negevensis
KEGG pathway sng00290
Class: Metabolism > Amino acid metabolism
